Carbohydrate-active enzymes of one genome, by CAZy family (locus or protein name [GenBank protein]).
Glycoside Hydrolases (GH) in 47 proteins; GlycosylTransferases (GT) in 49 proteins; Polysaccharide Lyases (PL) in 2 proteins; Carbohydrate Esterases (CE) in 6 proteins; Carbohydrate-Binding Modules (CBM) in 9 proteins

GH1
  ACAD37_00841 [XYX69985.1]
  ACAD37_02232 [XYX71346.1]
GH2
  ACAD37_02099 [XYX71214.1]
  ACAD37_00129 [XYX69280.1]
  ACAD37_00319 [XYX69470.1]
GH3
  ACAD37_00909 [XYX70050.1]
  ACAD37_01003 [XYX70143.1]
  ACAD37_00253 [XYX69404.1]
GH4
  ACAD37_00312 [XYX69463.1]
GH5+CBM2
  ACAD37_02403 [XYX71514.1]
GH10
  ACAD37_00787 [XYX69934.1]
  ACAD37_01665 [XYX70790.1]
GH13
  ACAD37_02364 (Tres_2) [XYX71475.1]
  ACAD37_02769 [XYX71869.1]
  ACAD37_02495 [XYX71602.1]
  ACAD37_01707 (Tres_1) [XYX70831.1]
  ACAD37_00479 [XYX69628.1]
  ACAD37_01366 [XYX70499.1]
  ACAD37_01401 (TreY) [XYX70534.1]
  ACAD37_01400 (TreZ) [XYX70533.1]
GH15
  ACAD37_00792 [XYX69939.1]
  ACAD37_01036 [XYX70175.1]
GH18
  ACAD37_00083 [XYX69234.1]
GH26
  ACAD37_02236 (OpgC) [XYX71350.1]
  ACAD37_02665 [XYX71769.1]
  ACAD37_02666 [XYX71770.1]
GH28
  ACAD37_02844 [XYX71943.1]
GH32
  ACAD37_00360 [XYX69511.1]
  ACAD37_00575 [XYX69723.1]
  ACAD37_00365 [XYX69516.1]
  ACAD37_00359 [XYX69510.1]
GH35
  ACAD37_02674 [XYX71778.1]
GH36
  ACAD37_00279 [XYX69430.1]
GH38
  ACAD37_00311 [XYX69462.1]
  ACAD37_01225 [XYX70360.1]
GH51
  ACAD37_02395 (fragment) [XYX71506.1]
  ACAD37_00268 [XYX69419.1]
GH68
  ACAD37_00576 [XYX69724.1]
GH114
  ACAD37_00410 [XYX69561.1]
GH127
  ACAD37_00750 [XYX69898.1]
GHnc
  ACAD37_00299 [XYX69450.1]
GT1
  ACAD37_00436 [XYX69587.1]
  ACAD37_00163 [XYX69314.1]
  ACAD37_00356 [XYX69507.1]
  ACAD37_00273 [XYX69424.1]
GT2
  ACAD37_00978 [XYX70119.1]
  ACAD37_02838 [XYX71937.1]
  ACAD37_00977 [XYX70118.1]
  ACAD37_02239 [XYX71353.1]
  ACAD37_01243 [XYX70378.1]
  ACAD37_00983 [XYX70124.1]
  ACAD37_00981 [XYX70122.1]
  ACAD37_02279 [XYX71391.1]
  ACAD37_02064 [XYX71179.1]
  ACAD37_02306 [XYX71418.1]
  ACAD37_00980 [XYX70121.1]
  ACAD37_01315 [XYX70448.1]
  ACAD37_01597 (fragment) [XYX70723.1]
GT2+GT2
  ACAD37_00784 [XYX69931.1]
GT4
  ACAD37_00665 [XYX69813.1]
  ACAD37_00968 [XYX70109.1]
  ACAD37_00935 [XYX70076.1]
  ACAD37_00778 [XYX69925.1]
  ACAD37_01592 [XYX70718.1]
  ACAD37_00776 [XYX69923.1]
  ACAD37_02928 [XYX72026.1]
  ACAD37_02661 (MshA) [XYX71765.1]
  ACAD37_00664 [XYX69812.1]
  ACAD37_01574 [XYX70701.1]
  ACAD37_01705 [XYX70829.1]
  ACAD37_01711 (GlgA) [XYX70835.1]
  ACAD37_00435 [XYX69586.1]
GT9
  ACAD37_02659 (GpH) [XYX71763.1]
  ACAD37_02650 [XYX71754.1]
  ACAD37_02668 [XYX71772.1]
GT20
  ACAD37_01049 [XYX70188.1]
GT28
  ACAD37_01855 (MurG) [XYX70974.1]
GT35
  ACAD37_01367 (GlgP) [XYX70500.1]
GT39
  ACAD37_02367 [XYX71478.1]
GT51
  ACAD37_00876 [XYX70019.1]
  ACAD37_00880 [XYX70022.1]
GT94
  ACAD37_00785 [XYX69932.1]
GT119
  ACAD37_01856 (FtsW) [XYX70975.1]
  ACAD37_00021 [XYX69173.1]
GTnc
  ACAD37_00992 [XYX70133.1]
  ACAD37_00506 [XYX69654.1]
  ACAD37_01595 [XYX70721.1]
  ACAD37_00702 [XYX69850.1]
  ACAD37_01245 [XYX70380.1]
  ACAD37_02660 [XYX71764.1]
PL1
  ACAD37_02669 [XYX71773.1]
PLnc
  ACAD37_00773 (fragment) [XYX69920.1]
CE7
  ACAD37_00167 [XYX69318.1]
CE8+CE8+CE8
  ACAD37_00242 (fragment) [XYX69393.1]
  ACAD37_00241 (fragment) [XYX69392.1]
CE9
  ACAD37_02122 (NagA) [XYX71237.1]
CE14
  ACAD37_02224 (McA) [XYX71338.1]
  ACAD37_02165 [XYX71279.1]
CBM22+GH10
  ACAD37_01666 [XYX70791.1]
CBM48+GH13
  ACAD37_00717 (Glgx_1) [XYX69865.1]
  ACAD37_01365 (GlgB) [XYX70498.1]
  ACAD37_01402 (Glgx_2) [XYX70535.1]
  ACAD37_01369 [XYX70502.1]
CBM50+CBM50+CBM50+GH184
  ACAD37_01868 [XYX70987.1]
CBM63
  ACAD37_00145 (fragment) [XYX69296.1]
  ACAD37_01456 (fragment) [XYX70585.1]

This is Clavibacter nebraskensis CIC349.